Organism: Mobilisporobacter senegalensis. Proteins placed by automatic annotation (unreviewed entries).

Sub-pathway: L-lactaldehyde and glycerone phosphate from L-fucose
Step 1 of 3: L-fucose isomerase (EC 5.3.1.25). Genes: fucI (EDD66_1141, A0A3N1X9E3)
  L-fucose = L-fuculose [RHEA:17233]

Pathway: L-fucose degradation (carbohydrate degradation) in Mobilisporobacter senegalensis.
